FMN biosynthesis in Streptomyces viridochromogenes DSM 40736

Class: Cofactor biosynthesis. Proteins placed by automatic annotation (unreviewed entries).

Sub-pathway: FMN from riboflavin (ATP route)
Step 1 of 1: riboflavin kinase (EC 2.7.1.26); FAD synthase (EC 2.7.7.2). Genes: SSQG_05758 (D9WY28)
  riboflavin + ATP = FMN + ADP + H(+) [RHEA:14357]
  FMN + ATP + H(+) = FAD + diphosphate [RHEA:17237]
